Reactions with no subsystem in Candidimonas nitroreducens SC 089
Subsystem of EMBL GEMs Candidimonas nitroreducens SC 089, a genome-scale metabolic model of Candidimonas nitroreducens SC 089. It holds 15 reactions and 12 genes.

reaction | equation | compartment | EC | gene rule | PMID
Alcohol dehydrogenase (propanol) | NAD+ + 1-Propanol ⇌ H+ + NADH + Propanal | cytosol | 1.1.1.202 | WP_088605165.1 | -
CYSS2 | O-Acetyl-L-serine + Thiosulfate → Acetate + S-Sulfo-L-cysteine | cytosol | 2.5.1.47 | WP_088601948.1 | -
3 hydroxyacyl CoA dehydratase  3 hydroxydodecanoyl CoA | (S)-3-Hydroxydodecanoyl-CoA ⇌ H2O + Trans Dodec 2 enoyl CoA | cytosol | - | WP_088605404.1 or WP_088605670.1 | -
NAD(P)H-flavin oxidoreductase | Reduced FMN + NADP+ → FMN + H+ + NADPH | cytosol | 1.5.1.39 | WP_088603393.1 | -
Glutaredoxin reductase | Glutaredoxin (oxidized) + 2 Reduced glutathione → Glutaredoxin (reduced) + Oxidized glutathione | cytosol | 1.8.4.2 | WP_088603894.1 or WP_088604085.1 | -
3 hydroxyacyl CoA dehydrogenase  acetoacetyl CoA | Acetoacetyl-CoA + H+ + NADH ⇌ NAD+ + S 3 Hydroxybutyryl CoA | cytosol | - | WP_088602426.1 | -
3 hydroxyacyl CoA dehydratase  3 hydroxybutanoyl CoA | S 3 Hydroxybutyryl CoA ⇌ Crotonoyl-CoA + H2O | cytosol | - | WP_088605404.1 or WP_088605670.1 | -
HOPNTAL3 | 4-Hydroxy-2-oxopentanoate → Acetaldehyde + Pyruvate | cytosol | 4.1.3.39 | - | -
3-ketoacyl-CoA thiolase | 3-Oxohexanoyl-CoA + CoA → Acetyl-CoA + Butanoyl-CoA | cytosol | 2.3.1.9 | WP_088602351.1 | -
Hydroxymethylglutaryl CoA synthase (ir) | Acetoacetyl-CoA + Acetyl-CoA + H2O → CoA + H+ + Hydroxymethylglutaryl CoA | cytosol | 2.3.3.10 | - | -
NADH oxidase | H+ + NADH + O2 → Hydrogen peroxide + NAD+ | cytosol | 1.6.3.3 | WP_088602894.1 and WP_088605562.1 | -
Cystathionine g lyase | H2O + L Cystathionine → 2-Oxobutanoate + L-Cysteine + Ammonium | cytosol | - | WP_088603422.1 | -
Biomass reaction | 0.000215957 10-Formyltetrahydrofolate + 0.497466 L-Alanine + 0.000215957 S-Adenosyl-L-methionine + 0.286451 L-Arginine + 0.233442 L-Asparagine + 0.233442 L-Aspartate + 52.4155 ATP + 0.00504062 Calcium + 0.00504062 Chloride + 0.000557809 CoA + 9.68419e-05 Co2+ + 0.129292 CTP + 0.000686609 Cu2+ + 0.0886878 L-Cysteine + 0.0253397 DATP + 0.0261638 DCTP + 0.0261638 DGTP + 0.0253397 DTTP + 0.000215957 FAD + 0.00650293 Fe2+ + 0.00756142 Fe3+ + 0.254849 L-Glutamine + 0.254849 L-Glutamate + 0.59329 Glycine + 0.208303 GTP + 47.0666 H2O + 0.0917461 L-Histidine + 0.281354 L-Isoleucine + 0.189029 Potassium + 0.436303 L-Leucine + 0.332324 L-Lysine + 0.148832 L-Methionine + 0.00840103 Magnesium + 0.000215957 5,10-Methylenetetrahydrofolate + 0.000669178 Mn2+ + 9.68419e-05 Menaquinol 8 + 0.00177318 NAD+ + 0.000432883 NADP+ + 0.179414 L-Phenylalanine + 0.214074 L-Proline + 0.000215957 Pyridoxal 5'-phosphate + 0.000215957 Riboflavin + 0.208977 L-Serine + 0.004201 Sulfate + 0.000215957 5,6,7,8-Tetrahydrofolate + 0.000215957 Thiamine diphosphate + 0.245675 L-Threonine + 0.0550478 L-Tryptophan + 0.133541 L-Tyrosine + 0.0968419 Undecaprenyl-diphospho-N-acetylmuramoyl-(N-acetylglucosamine)-L-ala-D-glu-meso-2,6-diaminopimeloyl-D-ala-D-ala + 0.139553 UTP + 0.409798 L-Valine + 0.000330231 Zinc → 52.2462 ADP + 52.2462 H+ + 52.242 Phosphate + 0.749462 Diphosphate | cytosol | - | - | -
Cystathionine b lyase | H2O + L Cystathionine → L-Homocysteine + Ammonium + Pyruvate | cytosol | - | WP_088603422.1 | -
Cystathionine b synthase | L-Homocysteine + L-Serine → H2O + L Cystathionine | cytosol | - | - | -